AGORA2 Acidaminobacter hydrogenoformans DSM 2784: Transport, extracellular
Organism: Acidaminobacter hydrogenoformans DSM 2784
123 reactions and 105 genes.

- 1,2-Diacyl-sn-glycerol (dioctadecanoyl, n-C18:0) [extracellular space] => 1,2-Diacyl-sn-glycerol (dioctadecanoyl, n-C18:0) [cytosol]. 1,2 diacylglycerol transport (extracellular to cytoplasm, n-C18:0), no gene assigned.
- 1,5-Diaminopentane [cytosol] => 1,5-Diaminopentane [extracellular space]. 1,5-Diaminopentane (cadaverine) export, no gene assigned.
- meso-2,6-Diaminoheptanedioate [extracellular space] + H+ [extracellular space] <=> meso-2,6-Diaminoheptanedioate [cytosol] + H+ [cytosol]. meso-2,6-Diaminoheptanedioate transport via proton symport, reversible, no gene assigned.
- Acetaldehyde [extracellular space] <=> Acetaldehyde [cytosol]. Acetaldehyde Reversible Transport, no gene assigned.
- Acetate [extracellular space] <=> Acetate [cytosol]. acetate transporter, no gene assigned.
- Adenosylcobalamin [extracellular space] + ATP [cytosol] + H2O [cytosol] => Adenosylcobalamin [cytosol] + ADP [cytosol] + H+ [cytosol] + phosphate [cytosol]. Adenosylcobalamin transport via ABC system, encoded by BLP63_RS08005 and BLP63_RS08015 and (BLP63_RS08010 or BLP63_RS15040).
- 2-Oxoglutarate [extracellular space] + H+ [extracellular space] <=> 2-Oxoglutarate [cytosol] + H+ [cytosol]. 2-oxoglutarate reversible transport via symport, no gene assigned.
- L-alanyl-L-aspartate [extracellular space] + ATP [cytosol] + H2O [cytosol] => ADP [cytosol] + L-alanyl-L-aspartate [cytosol] + H+ [cytosol] + phosphate [cytosol]. L-alanyl-L-aspartate transport via ABC system, encoded by (BLP63_RS07165 or BLP63_RS12815 or BLP63_RS06955 or BLP63_RS00155) or (BLP63_RS07155 or BLP63_RS06945) or (BLP63_RS12820 or BLP63_RS07160 or BLP63_RS06950 or BLP63_RS00160) or BLP63_RS12840 or (BLP63_RS00175 or BLP63_RS06935 or BLP63_RS07170).
- L-alanyl-L-glutamine [extracellular space] + ATP [cytosol] + H2O [cytosol] => ADP [cytosol] + L-alanyl-L-glutamine [cytosol] + H+ [cytosol] + phosphate [cytosol]. L-alanyl-L-glutamine transport via ABC system, encoded by (BLP63_RS00155 or BLP63_RS07165 or BLP63_RS06955 or BLP63_RS12815) or (BLP63_RS06945 or BLP63_RS07155) or (BLP63_RS00160 or BLP63_RS06950 or BLP63_RS07160 or BLP63_RS12820) or BLP63_RS12840 or (BLP63_RS00175 or BLP63_RS07170 or BLP63_RS06935).
- L-alanyl-L-glutamate [extracellular space] + ATP [cytosol] + H2O [cytosol] => ADP [cytosol] + L-alanyl-L-glutamate [cytosol] + H+ [cytosol] + phosphate [cytosol]. L-alanyl-L-glutamate transport via ABC system, encoded by (BLP63_RS00155 or BLP63_RS12815 or BLP63_RS06955 or BLP63_RS07165) or (BLP63_RS07155 or BLP63_RS06945) or (BLP63_RS07160 or BLP63_RS12820 or BLP63_RS06950 or BLP63_RS00160) or BLP63_RS12840 or (BLP63_RS06935 or BLP63_RS07170 or BLP63_RS00175).
- L-alanylglycine [extracellular space] + ATP [cytosol] + H2O [cytosol] => ADP [cytosol] + L-alanylglycine [cytosol] + H+ [cytosol] + phosphate [cytosol]. L-alanylglycine transport via ABC system, encoded by (BLP63_RS06955 or BLP63_RS12815 or BLP63_RS07165 or BLP63_RS00155) or (BLP63_RS07155 or BLP63_RS06945) or (BLP63_RS00160 or BLP63_RS06950 or BLP63_RS07160 or BLP63_RS12820) or BLP63_RS12840 or (BLP63_RS00175 or BLP63_RS07170 or BLP63_RS06935).
- L-alanyl-L-histidine [extracellular space] + ATP [cytosol] + H2O [cytosol] => ADP [cytosol] + L-alanyl-L-histidine [cytosol] + H+ [cytosol] + phosphate [cytosol]. L-alanyl-L-histidine transport via ABC system, encoded by (BLP63_RS06955 or BLP63_RS12815 or BLP63_RS07165 or BLP63_RS00155) or (BLP63_RS07155 or BLP63_RS06945) or (BLP63_RS06950 or BLP63_RS00160 or BLP63_RS12820 or BLP63_RS07160) or BLP63_RS12840 or (BLP63_RS00175 or BLP63_RS06935 or BLP63_RS07170).
- L-alanyl-L-leucine [extracellular space] + ATP [cytosol] + H2O [cytosol] => ADP [cytosol] + L-alanyl-L-leucine [cytosol] + H+ [cytosol] + phosphate [cytosol]. L-alanyl-L-leucine transport via ABC system, encoded by (BLP63_RS00155 or BLP63_RS07165 or BLP63_RS12815 or BLP63_RS06955) or (BLP63_RS07155 or BLP63_RS06945) or (BLP63_RS12820 or BLP63_RS07160 or BLP63_RS00160 or BLP63_RS06950) or BLP63_RS12840 or (BLP63_RS07170 or BLP63_RS06935 or BLP63_RS00175).
- L-alanyl-L-threonine [extracellular space] + ATP [cytosol] + H2O [cytosol] => ADP [cytosol] + L-alanyl-L-threonine [cytosol] + H+ [cytosol] + phosphate [cytosol]. L-alanyl-L-threonine transport via ABC system, encoded by (BLP63_RS00155 or BLP63_RS06955 or BLP63_RS12815 or BLP63_RS07165) or (BLP63_RS07155 or BLP63_RS06945) or (BLP63_RS06950 or BLP63_RS00160 or BLP63_RS12820 or BLP63_RS07160) or BLP63_RS12840 or (BLP63_RS00175 or BLP63_RS07170 or BLP63_RS06935).
- L-alanine [extracellular space] + H+ [extracellular space] => L-alanine [cytosol] + H+ [cytosol]. L-alanine transport in via proton symport, no gene assigned.
- L-alanine [extracellular space] + Sodium [extracellular space] <=> L-alanine [cytosol] + Sodium [cytosol]. Alanine-Sodium symporter, encoded by BLP63_RS07500.
- Allantoin [extracellular space] + H+ [extracellular space] <=> Allantoin [cytosol] + H+ [cytosol]. Allatoin transport in via proton symport, encoded by BLP63_RS05105.
- L-arginine [extracellular space] + H+ [extracellular space] => L-arginine [cytosol] + H+ [cytosol]. L arginine transport in via proton symport, no gene assigned.
- L-arginine [extracellular space] + Ornithine [cytosol] <=> L-arginine [cytosol] + Ornithine [extracellular space]. Y+Lat2 Utilized Transport, encoded by BLP63_RS06360 or BLP63_RS06495.
- H+ [extracellular space] + Ornithine [extracellular space] <=> H+ [cytosol] + Ornithine [cytosol]. orntithine reversible transport in via proton symport, no gene assigned.
- Arsenobetaine [extracellular space] + H+ [extracellular space] <=> Arsenobetaine [cytosol] + H+ [cytosol]. arsenobetaine transport in via proton symport, encoded by BLP63_RS10600 or BLP63_RS12435.
- ATP [cytosol] + Biotin [extracellular space] + H2O [cytosol] => ADP [cytosol] + Biotin [cytosol] + H+ [cytosol] + phosphate [cytosol]. Biotin transport via ABC system, encoded by BLP63_RS13870.
- calcium(2+) [extracellular space] + H+ [cytosol] => calcium(2+) [cytosol] + H+ [extracellular space]. Calcium transport via proton antiport, irreversible, no gene assigned.
- ATP [cytosol] + Cob(I)alamin [extracellular space] + H2O [cytosol] => ADP [cytosol] + Cob(I)alamin [cytosol] + H+ [cytosol] + phosphate [cytosol]. Cob(1)alamin transport via ABC system (EC 3.6.3.33), encoded by BLP63_RS08015 and BLP63_RS08005 and (BLP63_RS08010 or BLP63_RS15040) and unknown gene.
- ATP [cytosol] + Cob(II)alamin [extracellular space] + H2O [cytosol] => ADP [cytosol] + Cob(II)alamin [cytosol] + H+ [cytosol] + phosphate [cytosol]. Cob(II)alamin transport via ABC system, encoded by BLP63_RS08015 and BLP63_RS08005 and (BLP63_RS08010 or BLP63_RS15040).
- ATP [cytosol] + Cadmium [cytosol] + H2O [cytosol] => ADP [cytosol] + Cadmium [extracellular space] + H+ [cytosol] + phosphate [cytosol]. cadmium transport out via ABC system (EC 3.6.3.3, 3.6.3.46), encoded by BLP63_RS14150 or BLP63_RS05920.
- ATP [cytosol] + L-cysteinylglycine [extracellular space] + H2O [cytosol] => ADP [cytosol] + L-cysteinylglycine [cytosol] + H+ [cytosol] + phosphate [cytosol]. L-cysteinylglycine transport via ABC system, encoded by (BLP63_RS00155 or BLP63_RS12815 or BLP63_RS06955 or BLP63_RS07165) or (BLP63_RS07155 or BLP63_RS06945) or (BLP63_RS06950 or BLP63_RS00160 or BLP63_RS07160 or BLP63_RS12820) or BLP63_RS12840 or (BLP63_RS07170 or BLP63_RS06935 or BLP63_RS00175).
- ATP [cytosol] + Choline [extracellular space] + H2O [cytosol] => ADP [cytosol] + Choline [cytosol] + H+ [cytosol] + phosphate [cytosol]. choline transport via ABC system, encoded by unknown genes and BLP63_RS15025 and unknown gene.
- Choline [extracellular space] + H+ [extracellular space] <=> Choline [cytosol] + H+ [cytosol]. choline transport via proton symport, reversible, encoded by BLP63_RS10790 or BLP63_RS10920.
- ATP [cytosol] + Choline sulfate [extracellular space] + H2O [cytosol] => ADP [cytosol] + Choline sulfate [cytosol] + H+ [cytosol] + phosphate [cytosol]. Choline ABC transport, encoded by unknown genes and BLP63_RS15025 and unknown gene.
- Citrate [extracellular space] + H+ [extracellular space] => Citrate [cytosol] + H+ [cytosol]. citrate transport in via proton symport, no gene assigned.
- CO2 [extracellular space] <=> CO2 [cytosol]. CO2 Transporter via Diffusion, no gene assigned.
- Co2+ [cytosol] <=> Co2+ [extracellular space]. cobalt transport in/out via permease (no H+), encoded by BLP63_RS15610 or BLP63_RS03610.
- ATP [cytosol] + L-Carnitine [extracellular space] + H2O [cytosol] => ADP [cytosol] + L-Carnitine [cytosol] + H+ [cytosol] + phosphate [cytosol]. L-carnitine transport via ABC system, encoded by BLP63_RS15025 and unknown genes.
- chromate [cytosol] + H+ [extracellular space] <=> chromate [extracellular space] + H+ [cytosol]. chromate transport out via proton antiport, encoded by BLP63_RS11845 or BLP63_RS11840.
- cytosine [extracellular space] + H+ [extracellular space] => cytosine [cytosol] + H+ [cytosol]. cytosine transport in via proton symport, encoded by BLP63_RS05105.
- L-cysteine [extracellular space] + H+ [extracellular space] <=> L-cysteine [cytosol] + H+ [cytosol]. L-cysteine reversible transport via proton symport, no gene assigned.
- ATP [cytosol] + 2-deoxy-D-ribose [extracellular space] + H2O [cytosol] => ADP [cytosol] + 2-deoxy-D-ribose [cytosol] + H+ [cytosol] + phosphate [cytosol]. Deoxyribose transport via ABC system, encoded by BLP63_RS02680 and unknown genes and BLP63_RS00655.
- Ethanolamine [extracellular space] + H+ [extracellular space] => Ethanolamine [cytosol] + H+ [cytosol]. Ethanolamine transport in via proton symport, encoded by BLP63_RS12610.
- Ethanol [extracellular space] + H+ [extracellular space] <=> Ethanol [cytosol] + H+ [cytosol]. ethanol reversible transport via proton symport, no gene assigned.
- ATP [cytosol] + Fe2+ [extracellular space] + H2O [cytosol] => ADP [cytosol] + Fe2+ [cytosol] + H+ [cytosol] + phosphate [cytosol]. iron (II) transport via ABC system, encoded by BLP63_RS07065.
- ATP [cytosol] + Fe3+ [extracellular space] + H2O [cytosol] => ADP [cytosol] + Fe3+ [cytosol] + H+ [cytosol] + phosphate [cytosol]. iron (III) transport via ABC system (EC 3.6.3.30), no gene assigned.
- Folate [extracellular space] + H+ [extracellular space] <=> Folate [cytosol] + H+ [cytosol]. Folate Transport via Proton Symport, no gene assigned.
- Formate [extracellular space] + H+ [extracellular space] <=> Formate [cytosol] + H+ [cytosol]. formate transport in via proton symport, encoded by BLP63_RS06245.
- Fumarate [extracellular space] + H+ [extracellular space] <=> Fumarate [cytosol] + H+ [cytosol]. fumarate reversible transport via symport, encoded by BLP63_RS05510 or BLP63_RS10195 or BLP63_RS14710 or BLP63_RS01365 or BLP63_RS16250 or BLP63_RS01395 or BLP63_RS14020 or BLP63_RS06410 or BLP63_RS08995.
- L-glutamate [extracellular space] + H+ [extracellular space] <=> L-glutamate [cytosol] + H+ [cytosol]. L-glutamate transport via proton symport, reversible, encoded by BLP63_RS09095.
- ATP [cytosol] + Glycyl-L-asparagine [extracellular space] + H2O [cytosol] => ADP [cytosol] + Glycyl-L-asparagine [cytosol] + H+ [cytosol] + phosphate [cytosol]. Glycyl-L-asparagine transport via ABC system, encoded by (BLP63_RS06955 or BLP63_RS12815 or BLP63_RS07165 or BLP63_RS00155) or (BLP63_RS07155 or BLP63_RS06945) or (BLP63_RS12820 or BLP63_RS07160 or BLP63_RS06950 or BLP63_RS00160) or BLP63_RS12840 or (BLP63_RS00175 or BLP63_RS06935 or BLP63_RS07170).
- ATP [cytosol] + Glycyl-L-aspartate [extracellular space] + H2O [cytosol] => ADP [cytosol] + Glycyl-L-aspartate [cytosol] + H+ [cytosol] + phosphate [cytosol]. Glycyl-L-aspartate transport via ABC system, encoded by (BLP63_RS06955 or BLP63_RS12815 or BLP63_RS07165 or BLP63_RS00155) or (BLP63_RS06945 or BLP63_RS07155) or (BLP63_RS00160 or BLP63_RS06950 or BLP63_RS12820 or BLP63_RS07160) or BLP63_RS12840 or (BLP63_RS06935 or BLP63_RS07170 or BLP63_RS00175).
- ATP [cytosol] + glycine betaine [extracellular space] + H2O [cytosol] => ADP [cytosol] + glycine betaine [cytosol] + H+ [cytosol] + phosphate [cytosol]. Glycine betaine transport via ABC system, encoded by (BLP63_RS15020 or BLP63_RS15235 or BLP63_RS05625) or BLP63_RS15245.
- glycine betaine [extracellular space] + H+ [extracellular space] <=> glycine betaine [cytosol] + H+ [cytosol]. Glycine betaine transport via proton symport, reversible, encoded by BLP63_RS12435 or BLP63_RS10600.
- ATP [cytosol] + Gly-Cys [extracellular space] + H2O [cytosol] => ADP [cytosol] + Gly-Cys [cytosol] + H+ [cytosol] + phosphate [cytosol]. Gly-Cys ABC transporter, encoded by (BLP63_RS12815 or BLP63_RS06955 or BLP63_RS07165 or BLP63_RS00155) or (BLP63_RS06945 or BLP63_RS07155) or (BLP63_RS07160 or BLP63_RS12820 or BLP63_RS00160 or BLP63_RS06950) or BLP63_RS12840 or (BLP63_RS07170 or BLP63_RS06935 or BLP63_RS00175).
- ATP [cytosol] + Glycyl-L-glutamine [extracellular space] + H2O [cytosol] => ADP [cytosol] + Glycyl-L-glutamine [cytosol] + H+ [cytosol] + phosphate [cytosol]. Glycyl-L-glutamine transport via ABC system, encoded by (BLP63_RS00155 or BLP63_RS07165 or BLP63_RS12815 or BLP63_RS06955) or (BLP63_RS07155 or BLP63_RS06945) or (BLP63_RS07160 or BLP63_RS12820 or BLP63_RS00160 or BLP63_RS06950) or BLP63_RS12840 or (BLP63_RS00175 or BLP63_RS07170 or BLP63_RS06935).
- ATP [cytosol] + Glycyl-L-glutamate [extracellular space] + H2O [cytosol] => ADP [cytosol] + Glycyl-L-glutamate [cytosol] + H+ [cytosol] + phosphate [cytosol]. Glycyl-L-glutamate transport via ABC system, encoded by (BLP63_RS00155 or BLP63_RS06955 or BLP63_RS12815 or BLP63_RS07165) or (BLP63_RS07155 or BLP63_RS06945) or (BLP63_RS00160 or BLP63_RS06950 or BLP63_RS12820 or BLP63_RS07160) or BLP63_RS12840 or (BLP63_RS06935 or BLP63_RS07170 or BLP63_RS00175).
- Glycylleucine [extracellular space] + H+ [extracellular space] => Glycylleucine [cytosol] + H+ [cytosol]. Transport of Glycylleucine by the Apical Pept1 Amino Acid Transporters, encoded by (BLP63_RS12815 or BLP63_RS06955 or BLP63_RS07165 or BLP63_RS00155) or (BLP63_RS07155 or BLP63_RS06945) or (BLP63_RS06950 or BLP63_RS00160 or BLP63_RS12820 or BLP63_RS07160) or BLP63_RS12840 or (BLP63_RS06935 or BLP63_RS07170 or BLP63_RS00175).
- ATP [cytosol] + Glycyl-L-methionine [extracellular space] + H2O [cytosol] => ADP [cytosol] + Glycyl-L-methionine [cytosol] + H+ [cytosol] + phosphate [cytosol]. Glycyl-L-methionine transport via ABC system, encoded by (BLP63_RS06955 or BLP63_RS12815 or BLP63_RS07165 or BLP63_RS00155) or (BLP63_RS06945 or BLP63_RS07155) or (BLP63_RS12820 or BLP63_RS07160 or BLP63_RS06950 or BLP63_RS00160) or BLP63_RS12840 or (BLP63_RS00175 or BLP63_RS07170 or BLP63_RS06935).
- ATP [cytosol] + Glycylphenylalanine [extracellular space] + H2O [cytosol] => ADP [cytosol] + Glycylphenylalanine [cytosol] + H+ [cytosol] + phosphate [cytosol]. Glycyl-L-phenylalanine transport via ABC system, encoded by (BLP63_RS12815 or BLP63_RS06955 or BLP63_RS07165 or BLP63_RS00155) or (BLP63_RS06945 or BLP63_RS07155) or (BLP63_RS12820 or BLP63_RS07160 or BLP63_RS06950 or BLP63_RS00160) or BLP63_RS12840 or (BLP63_RS00175 or BLP63_RS06935 or BLP63_RS07170).
- ATP [cytosol] + Glycylproline [extracellular space] + H2O [cytosol] => ADP [cytosol] + Glycylproline [cytosol] + H+ [cytosol] + phosphate [cytosol]. Glycyl-L-proline transport via ABC system, encoded by (BLP63_RS00155 or BLP63_RS12815 or BLP63_RS06955 or BLP63_RS07165) or (BLP63_RS07155 or BLP63_RS06945) or (BLP63_RS00160 or BLP63_RS06950 or BLP63_RS07160 or BLP63_RS12820) or BLP63_RS12840 or (BLP63_RS00175 or BLP63_RS06935 or BLP63_RS07170).
- ATP [cytosol] + Glycyl-L-tyrosine [extracellular space] + H2O [cytosol] => ADP [cytosol] + Glycyl-L-tyrosine [cytosol] + H+ [cytosol] + phosphate [cytosol]. Glycyl-L-tyrosine transport via ABC system, encoded by (BLP63_RS00155 or BLP63_RS07165 or BLP63_RS06955 or BLP63_RS12815) or (BLP63_RS06945 or BLP63_RS07155) or (BLP63_RS00160 or BLP63_RS06950 or BLP63_RS12820 or BLP63_RS07160) or BLP63_RS12840 or (BLP63_RS00175 or BLP63_RS06935 or BLP63_RS07170).
- Glycine [extracellular space] + H+ [extracellular space] <=> Glycine [cytosol] + H+ [cytosol]. Glycine Reversible Transport via Proton Symport, no gene assigned.
- Glycine [extracellular space] + Sodium [extracellular space] <=> Glycine [cytosol] + Sodium [cytosol]. glycine reversible transport via sodium symport, encoded by BLP63_RS06925.
- H2O [extracellular space] <=> H2O [cytosol]. H2O Transport via Diffusion, no gene assigned.
- Hydrogen sulfide [extracellular space] <=> Hydrogen sulfide [cytosol]. h2s transport (diffusion), no gene assigned.
- Hydrogen [cytosol] <=> Hydrogen [extracellular space]. hydrogen transport, no gene assigned.
- ATP [cytosol] + H2O [cytosol] + Protoheme [extracellular space] => ADP [cytosol] + H+ [cytosol] + Protoheme [cytosol] + phosphate [cytosol]. Heme transport via ABC system (EC 3.6.3.41), no gene assigned.
- ATP [cytosol] + H2O [cytosol] + Hg2+ [cytosol] => ADP [cytosol] + H+ [cytosol] + Hg2+ [extracellular space] + phosphate [cytosol]. Mercury (Hg+2) ABC transporter, encoded by BLP63_RS05920 or BLP63_RS14150.
- H+ [extracellular space] + L-histidine [extracellular space] <=> H+ [cytosol] + L-histidine [cytosol]. L-histidine reversible transport via proton symport, no gene assigned.
- Hypoxanthine [extracellular space] <=> Hypoxanthine [cytosol]. Hypoxanthine Transport, encoded by BLP63_RS14200.
- ATP [cytosol] + H2O [cytosol] + L-isoleucine [extracellular space] => ADP [cytosol] + H+ [cytosol] + L-isoleucine [cytosol] + phosphate [cytosol]. L-isoleucine transport via ABC system, encoded by (BLP63_RS07625 or BLP63_RS10090 or BLP63_RS09805) or (BLP63_RS01895 or BLP63_RS10110 or BLP63_RS07645) or (BLP63_RS02685 or BLP63_RS07635 or BLP63_RS10100 or BLP63_RS09815) or (BLP63_RS07630 or BLP63_RS09810 or BLP63_RS10095) or (BLP63_RS10105 or BLP63_RS09820 or BLP63_RS07640).
- H+ [extracellular space] + L-isoleucine [extracellular space] <=> H+ [cytosol] + L-isoleucine [cytosol]. L-isoleucine reversible transport via proton symport, encoded by BLP63_RS06650.
- H+ [extracellular space] + Indole [extracellular space] <=> H+ [cytosol] + Indole [cytosol]. Indole transport via proton symport, reversible, no gene assigned.
- ATP [cytosol] + H2O [cytosol] + L-leucine [extracellular space] => ADP [cytosol] + H+ [cytosol] + L-leucine [cytosol] + phosphate [cytosol]. L-leucine transport via ABC system, encoded by (BLP63_RS07625 or BLP63_RS10090 or BLP63_RS09805) or (BLP63_RS10110 or BLP63_RS07645 or BLP63_RS01895) or (BLP63_RS02685 or BLP63_RS07635 or BLP63_RS10100 or BLP63_RS09815) or (BLP63_RS10095 or BLP63_RS09810 or BLP63_RS07630) or (BLP63_RS07640 or BLP63_RS09820 or BLP63_RS10105).
- H+ [extracellular space] + L-leucine [extracellular space] <=> H+ [cytosol] + L-leucine [cytosol]. L-leucine reversible transport via proton symport, encoded by BLP63_RS06650.
- Malonate [extracellular space] + Sodium [extracellular space] <=> Malonate [cytosol] + Sodium [cytosol]. Transport of malonate [extraorganism-cytosol](secondary symport), encoded by BLP63_RS09405 and BLP63_RS09400.
- ATP [cytosol] + H2O [cytosol] + L-methionyl-L-alanine [extracellular space] => ADP [cytosol] + H+ [cytosol] + L-methionyl-L-alanine [cytosol] + phosphate [cytosol]. L-methionyl-L-alanine transport via ABC system, encoded by (BLP63_RS07165 or BLP63_RS12815 or BLP63_RS06955 or BLP63_RS00155) or (BLP63_RS06945 or BLP63_RS07155) or (BLP63_RS00160 or BLP63_RS06950 or BLP63_RS12820 or BLP63_RS07160) or BLP63_RS12840 or (BLP63_RS07170 or BLP63_RS06935 or BLP63_RS00175).
- Menaquinone 7 [extracellular space] => Menaquinone 7 [cytosol]. Menaquinone secretion (menaquinone 7), no gene assigned.
- H+ [extracellular space] + Mn2+ [extracellular space] => H+ [cytosol] + Mn2+ [cytosol]. manganese transport in via proton symport, no gene assigned.
- H+ [extracellular space] + Sodium [cytosol] => H+ [cytosol] + Sodium [extracellular space]. sodium transport out via proton antiport, encoded by unknown gene and (BLP63_RS10225 or BLP63_RS06000 or BLP63_RS05045).
- Ammonium [extracellular space] <=> Ammonium [cytosol]. Transport of Ammonium ion (EC 3.2.1.18), no gene assigned.
- ATP [cytosol] + H2O [cytosol] + Nitrate [extracellular space] => ADP [cytosol] + H+ [cytosol] + Nitrate [cytosol] + phosphate [cytosol]. nitrate transport via ABC system, encoded by BLP63_RS00700.
- O2 [extracellular space] => O2 [cytosol]. O2 transport in via diffusion, no gene assigned.
- H+ [extracellular space] + octadecanoate (n-C18:0) [extracellular space] => H+ [cytosol] + octadecanoate (n-C18:0) [cytosol]. Octadecanoate transport via proton symport, no gene assigned.
- ATP [cytosol] + H2O [cytosol] + Lead [cytosol] => ADP [cytosol] + H+ [cytosol] + Lead [extracellular space] + phosphate [cytosol]. Lead (Pb+2) ABC transporter, encoded by BLP63_RS05920 or BLP63_RS14150.
- H+ [extracellular space] + L-phenylalanine [extracellular space] <=> H+ [cytosol] + L-phenylalanine [cytosol]. L-phenylalanine reversible transport via proton symport, no gene assigned.
- ATP [cytosol] + H2O [cytosol] + phosphate [extracellular space] => ADP [cytosol] + H+ [cytosol] + 2 phosphate [cytosol]. phosphate transport via ABC system (EC 3.6.3.27), encoded by BLP63_RS10015 and (BLP63_RS10005 or BLP63_RS06320) and BLP63_RS10020 and BLP63_RS10010.
- H+ [extracellular space] + phosphate [extracellular space] => H+ [cytosol] + phosphate [cytosol]. PIt6b irreversible, encoded by BLP63_RS12300.
- 3 Sodium [extracellular space] + phosphate [extracellular space] => 3 Sodium [cytosol] + phosphate [cytosol]. PIt7ir, encoded by BLP63_RS07305.
- H+ [cytosol] + Propionate [cytosol] <=> H+ [extracellular space] + Propionate [extracellular space]. Propionate transport via proton symport reversible, no gene assigned.
- H+ [cytosol] + Diphosphate [cytosol] => H+ [extracellular space] + Diphosphate [extracellular space]. Diphosphate export via proton symport, encoded by BLP63_RS12300.
- ATP [cytosol] + H2O [cytosol] + L-proline [extracellular space] => ADP [cytosol] + H+ [cytosol] + phosphate [cytosol] + L-proline [cytosol]. L-proline transport via ABC system, encoded by (BLP63_RS15020 or BLP63_RS05625 or BLP63_RS15235) or BLP63_RS15245.
- ATP [cytosol] + H2O [cytosol] + Putrescine [extracellular space] => ADP [cytosol] + H+ [cytosol] + phosphate [cytosol] + Putrescine [cytosol]. Putrescine-ABC transport (EC 3.6.3.31), encoded by unknown genes and BLP63_RS01225.
- H+ [extracellular space] + Putrescine [extracellular space] <=> H+ [cytosol] + Putrescine [cytosol]. putrescine transport in via proton symport, no gene assigned.
- H+ [extracellular space] + Pyruvate [extracellular space] <=> H+ [cytosol] + Pyruvate [cytosol]. Transport of Pyruvate Reversible via Proton Symport, no gene assigned.
- H+ [extracellular space] + Riboflavin [extracellular space] <=> H+ [cytosol] + Riboflavin [cytosol]. riboflavin transport in via proton symport reversible, encoded by BLP63_RS07050.
- H+ [extracellular space] + L-serine [extracellular space] <=> H+ [cytosol] + L-serine [cytosol]. L-serine reversible transport via proton symport, no gene assigned.
- ATP [cytosol] + H2O [cytosol] + Siroheme [extracellular space] => ADP [cytosol] + H+ [cytosol] + phosphate [cytosol] + Siroheme [cytosol]. Siroheme transport via ABC system, no gene assigned.
- H+ [extracellular space] + sulfate [extracellular space] <=> H+ [cytosol] + sulfate [cytosol]. sulfate transport in via proton symport, encoded by BLP63_RS04545 or BLP63_RS06985.
- ATP [cytosol] + H2O [cytosol] + Spermidine [extracellular space] => ADP [cytosol] + H+ [cytosol] + phosphate [cytosol] + Spermidine [cytosol]. spermidine transport via ABC system (EC 3.6.3.31), encoded by unknown genes and BLP63_RS01225 and unknown genes.
- H+ [extracellular space] + Succinate [extracellular space] <=> H+ [cytosol] + Succinate [cytosol]. succinate transport via proton symport, no gene assigned.
- ATP [cytosol] + H2O [cytosol] + Taurine [extracellular space] => ADP [cytosol] + H+ [cytosol] + phosphate [cytosol] + Taurine [cytosol]. taurine transport via ABC system (EC 3.6.3.36), encoded by BLP63_RS00700 or BLP63_RS08770.
- H+ [cytosol] + Thiamin [extracellular space] <=> H+ [extracellular space] + Thiamin [cytosol]. Thiamine Transport in via Proton Antiport, encoded by BLP63_RS05105.
- H+ [extracellular space] + L-threonine [extracellular space] <=> H+ [cytosol] + L-threonine [cytosol]. L-threonine reversible transport via proton symport, no gene assigned.
- H+ [extracellular space] + L-tyrosine [extracellular space] <=> H+ [cytosol] + L-tyrosine [cytosol]. L-tyrosine reversible transport via proton symport, no gene assigned.
- H+ [extracellular space] + uracil [extracellular space] => H+ [cytosol] + uracil [cytosol]. uracil transport in via proton symport, encoded by BLP63_RS05105 or BLP63_RS05855.
- ATP [cytosol] + H2O [cytosol] + L-valine [extracellular space] => ADP [cytosol] + H+ [cytosol] + phosphate [cytosol] + L-valine [cytosol]. L-valine transport via ABC system, encoded by (BLP63_RS07625 or BLP63_RS10090 or BLP63_RS09805) or (BLP63_RS10110 or BLP63_RS07645 or BLP63_RS01895) or (BLP63_RS09815 or BLP63_RS10100 or BLP63_RS07635 or BLP63_RS02685) or (BLP63_RS10095 or BLP63_RS07630 or BLP63_RS09810) or (BLP63_RS09820 or BLP63_RS10105 or BLP63_RS07640).
- H+ [extracellular space] + L-valine [extracellular space] <=> H+ [cytosol] + L-valine [cytosol]. L-valine reversible transport via proton symport, encoded by BLP63_RS06650.
- H+ [extracellular space] + Xanthine [extracellular space] => H+ [cytosol] + Xanthine [cytosol]. xanthine transport in via proton symport, encoded by BLP63_RS02040 or BLP63_RS01920.
- ATP [cytosol] + H2O [cytosol] + Zinc [extracellular space] => ADP [cytosol] + H+ [cytosol] + phosphate [cytosol] + Zinc [cytosol]. zinc transport via ABC system (EC 3.6.3.5), encoded by BLP63_RS13760 and BLP63_RS13750 and unknown gene.
- L-glutamate [extracellular space] + Sodium [extracellular space] => L-glutamate [cytosol] + Sodium [cytosol]. Major Facilitator (Mfs) Tcdb:2.A.18.6.3, encoded by (BLP63_RS09095 or BLP63_RS12260) or (BLP63_RS05600 or BLP63_RS12210).
- Chloride [extracellular space] <=> Chloride [cytosol]. Major Facilitator(MFS) TCDB:2.A.1.14.6, no gene assigned.
- ATP [cytosol] + Cu2+ [extracellular space] + H2O [cytosol] => ADP [cytosol] + Cu2+ [cytosol] + H+ [cytosol] + phosphate [cytosol]. Copper transport via ABC system (EC 3.6.3.4), encoded by BLP63_RS05920 or BLP63_RS14150.
- ATP [cytosol] + Cu2+ [cytosol] + H2O [cytosol] => ADP [cytosol] + Cu2+ [extracellular space] + H+ [cytosol] + phosphate [cytosol]. Copper export via ATPase (EC 3.6.3, 3.6.3.4), encoded by BLP63_RS14150 or BLP63_RS05920.
- potassium [extracellular space] <=> potassium [cytosol]. potassium transport via uniport reversible (facilitated diffusion), no gene assigned.
- H+ [extracellular space] + potassium [cytosol] => H+ [cytosol] + potassium [extracellular space]. potassium proton antiporter irreversible, encoded by BLP63_RS03920 or BLP63_RS12950 or (BLP63_RS03915 or BLP63_RS12955 or BLP63_RS05420).
- H+ [extracellular space] + L-lysine [extracellular space] <=> H+ [cytosol] + L-lysine [cytosol]. L-lysine reversible transport via proton symport, no gene assigned.
- H+ [extracellular space] + L-lysine [cytosol] => H+ [cytosol] + L-lysine [extracellular space]. L-lysine transport out via proton antiport (cytoplasm to extracellular), encoded by BLP63_RS10085.
- 2 H+ [extracellular space] + L-lactate [cytosol] + L-malate [extracellular space] + Sodium [cytosol] <=> 2 H+ [cytosol] + L-lactate [extracellular space] + L-malate [cytosol] + Sodium [extracellular space]. malate-H+/na1[c]-lactate antiporter, encoded by BLP63_RS15065.
- H+ [cytosol] + D-lactate [extracellular space] + L-malate [cytosol] + Sodium [extracellular space] <=> H+ [extracellular space] + D-lactate [cytosol] + L-malate [extracellular space] + Sodium [cytosol]. Na+ lactate / malate H+ antiporter, encoded by BLP63_RS15065.
- L-malate [extracellular space] + Sodium [extracellular space] <=> L-malate [cytosol] + Sodium [cytosol]. na1[c]/malate symporter, encoded by BLP63_RS15065.
- H+ [extracellular space] + L-malate [extracellular space] <=> H+ [cytosol] + L-malate [cytosol]. L-malate reversible transport via proton symport, no gene assigned.
- ATP [cytosol] + H2O [cytosol] + magnesium [extracellular space] => ADP [cytosol] + H+ [cytosol] + magnesium [cytosol] + phosphate [cytosol]. magnesium transport via ABC system (EC 3.6.3.2), no gene assigned.
- magnesium [cytosol] <=> magnesium [extracellular space]. magnesium transport in/out via permease (no H+), encoded by BLP63_RS03610 or BLP63_RS15610.
- ATP [cytosol] + H2O [cytosol] + D-ribose [cytosol] => ADP [cytosol] + H+ [cytosol] + phosphate [cytosol] + D-ribose [extracellular space]. D-ribose transport out via ABC system, encoded by BLP63_RS02680 and unknown genes and BLP63_RS00655.
- ATP [cytosol] + H2O [cytosol] + D-ribose [extracellular space] => ADP [cytosol] + H+ [cytosol] + phosphate [cytosol] + D-ribose [cytosol]. D-ribose transport via ABC system (EC 3.6.3.17), encoded by BLP63_RS02680 and unknown genes and BLP63_RS00655.

Genes: BLP63_RS08005, BLP63_RS08015, BLP63_RS08010, BLP63_RS15040, BLP63_RS07165, BLP63_RS12815, BLP63_RS06955, BLP63_RS00155, BLP63_RS07155, BLP63_RS06945, BLP63_RS12820, BLP63_RS07160, BLP63_RS06950, BLP63_RS00160, BLP63_RS12840, BLP63_RS00175, BLP63_RS06935, BLP63_RS07170, BLP63_RS07500, BLP63_RS05105, BLP63_RS10600, BLP63_RS12435, BLP63_RS13870, BLP63_RS14150, BLP63_RS05920, BLP63_RS15025, BLP63_RS10790, BLP63_RS10920, BLP63_RS15610, BLP63_RS03610, BLP63_RS11845, BLP63_RS11840, BLP63_RS02680, BLP63_RS00655, BLP63_RS12610, BLP63_RS07065, BLP63_RS06245, BLP63_RS05510, BLP63_RS10195, BLP63_RS14710, BLP63_RS01365, BLP63_RS16250, BLP63_RS01395, BLP63_RS14020, BLP63_RS06410, BLP63_RS08995, BLP63_RS09095, BLP63_RS15020, BLP63_RS15235, BLP63_RS05625, BLP63_RS15245, BLP63_RS06925, BLP63_RS14200, BLP63_RS07625, BLP63_RS10090, BLP63_RS09805, BLP63_RS01895, BLP63_RS10110, BLP63_RS07645, BLP63_RS02685, BLP63_RS07635, BLP63_RS10100, BLP63_RS09815, BLP63_RS07630, BLP63_RS09810, BLP63_RS10095, BLP63_RS10105, BLP63_RS09820, BLP63_RS07640, BLP63_RS06650, BLP63_RS03920, BLP63_RS12950, BLP63_RS03915, BLP63_RS12955, BLP63_RS05420, BLP63_RS10085, BLP63_RS15065, BLP63_RS09405, BLP63_RS09400, BLP63_RS10225, BLP63_RS06000, BLP63_RS05045, BLP63_RS00700, BLP63_RS10015, BLP63_RS10005, BLP63_RS06320, BLP63_RS10020, BLP63_RS10010, BLP63_RS12300, BLP63_RS07305, BLP63_RS01225, BLP63_RS07050, BLP63_RS04545, BLP63_RS06985, BLP63_RS08770, BLP63_RS05855, BLP63_RS02040, BLP63_RS01920, BLP63_RS13760, BLP63_RS13750, BLP63_RS12260, BLP63_RS05600, BLP63_RS12210, BLP63_RS06360, BLP63_RS06495